L-methionine biosynthesis via de novo pathway in Haematospirillum jordaniae

Class: Amino-acid biosynthesis. Proteins placed by automatic annotation (unreviewed entries).

Sub-pathway: L-homoserine from L-aspartate
Step 1 of 3: aspartate kinase (EC 2.7.2.4). Genes: AY555_06810 (A0A143DED1)
  L-aspartate + ATP = 4-phospho-L-aspartate + ADP [RHEA:23776]
Step 2 of 3: aspartate-semialdehyde dehydrogenase (EC 1.2.1.11). Genes: asd (AY555_00795, A0A143DH09)
  L-aspartate 4-semialdehyde + phosphate + NADP(+) = 4-phospho-L-aspartate + NADPH + H(+) [RHEA:24284]

Sub-pathway: L-methionine from L-homocysteine (MetE route)
Step 1 of 1: 5-methyltetrahydropteroyltriglutamate--homocysteine S-methyltransferase (EC 2.1.1.14). Genes: metE (AY555_09885, A0A143DG39)
  5-methyltetrahydropteroyltri-L-glutamate + L-homocysteine = tetrahydropteroyltri-L-glutamate + L-methionine [RHEA:21196]

Sub-pathway: L-methionine from L-homocysteine (MetH route)
Step 1 of 1: methionine synthase (EC 2.1.1.13). Genes: AY555_01165 (A0A143DB95)
  (6S)-5-methyl-5,6,7,8-tetrahydrofolate + L-homocysteine = (6S)-5,6,7,8-tetrahydrofolate + L-methionine [RHEA:11172]

Not placed at a step:
Other members. Genes: AY555_09475 (A0A143DF49)
